# Phf1
Organism: Mus musculus (translated from human by orthology)
Evidence: text mining, prediction, high-throughput screens or automatic expansion of pathway diagrams; not curated as such by hand
Identifier: Q9Z1B8
Protein name: PHD finger protein 1

Text-mined or predicted regulation:
- Transcription factors without a cited paper, each regulates transcription of Phf1: Ctcf, Egr1, Esr1 [PAZAR, DoRothEA confidence D]; Znf639 [ReMap, DoRothEA confidence D]